Organism: Bordetella genomosp. 2. Proteins placed by automatic annotation (unreviewed entries).

Member: apolipoprotein N-acyltransferase (EC 2.3.1.269). Genes: lnt (CAL24_17285, A0A261VHR4)
  N-terminal S-1,2-diacyl-sn-glyceryl-L-cysteinyl-[lipoprotein] + a glycerophospholipid = N-acyl-S-1,2-diacyl-sn-glyceryl-L-cysteinyl-[lipoprotein] + a 2-acyl-sn-glycero-3-phospholipid + H(+) [RHEA:48228]

Pathway: lipoprotein biosynthesis (N-acyl transfer) (protein modification) in Bordetella genomosp. 2.
